Pathway: Secondary bile acid biosynthesis - Campylobacter iguaniorum
KEGG pathway caj00121
Organism: Campylobacter iguaniorum (Prokaryotes > Bacteria > Campylobacterota > Campylobacter)
Projected from a reference pathway through KEGG orthologs, so not all of it need apply to this organism.
Class: Metabolism > Lipid metabolism

## Genes
CIG1485E_1090: short-chain dehydrogenase/reductase [K00076; EC 1.1.1.159]
